Protoporphyrin-IX biosynthesis in Ruminococcus bovis

Class: Porphyrin-containing compound metabolism. Proteins placed by automatic annotation (unreviewed entries).

Sub-pathway: 5-aminolevulinate from L-glutamyl-tRNA(Glu)
Step 1 of 2: glutamyl-tRNA reductase (EC 1.2.1.70). Genes: hemA (E5Z56_09445, A0A4P8XWP0)
  (S)-4-amino-5-oxopentanoate + tRNA(Glu) + NADP(+) = L-glutamyl-tRNA(Glu) + NADPH + H(+) [RHEA:12344]
Step 2 of 2: glutamate-1-semialdehyde 2,1-aminomutase (EC 5.4.3.8). Genes: hemL (E5Z56_09470, A0A4P8XWP8)
  (S)-4-amino-5-oxopentanoate = 5-aminolevulinate [RHEA:14265]

Sub-pathway: coproporphyrinogen-III from 5-aminolevulinate
Step 1 of 4: porphobilinogen synthase (EC 4.2.1.24). Genes: hemB (E5Z56_09465, A0A4P8XZL4)
  2 5-aminolevulinate = porphobilinogen + 2 H2O + H(+) [RHEA:24064]
